L-histidine biosynthesis in Paenibacillus phyllosphaerae

Class: Amino-acid biosynthesis. Proteins placed by automatic annotation (unreviewed entries).

Sub-pathway: L-histidine from 5-phospho-alpha-D-ribose 1-diphosphate
Step 1 of 9: ATP phosphoribosyltransferase (EC 2.4.2.17). Genes: hisG (FHS18_005257, A0A7W5B2V5)
  1-(5-phospho-beta-D-ribosyl)-ATP + diphosphate = 5-phospho-alpha-D-ribose 1-diphosphate + ATP [RHEA:18473]
Step 3 of 9: phosphoribosyl-AMP cyclohydrolase (EC 3.5.4.19); phosphoribosyl-ATP diphosphatase (EC 3.6.1.31). Genes: hisI (FHS18_005262, A0A7W5FQL1)
  1-(5-phospho-beta-D-ribosyl)-5'-AMP + H2O = 1-(5-phospho-beta-D-ribosyl)-5-[(5-phospho-beta-D-ribosylamino)methylideneamino]imidazole-4-carboxamide [RHEA:20049]
  1-(5-phospho-beta-D-ribosyl)-ATP + H2O = 1-(5-phospho-beta-D-ribosyl)-5'-AMP + diphosphate + H(+) [RHEA:22828]
Step 5 of 9: imidazole glycerol-phosphate synthase (EC 4.3.2.10). Genes: hisF (FHS18_005261, A0A7W5FQC9)
  5-[(5-phospho-1-deoxy-D-ribulos-1-ylimino)methylamino]-1-(5-phospho-beta-D-ribosyl)imidazole-4-carboxamide + L-glutamine = D-erythro-1-(imidazol-4-yl)glycerol 3-phosphate + 5-amino-1-(5-phospho-beta-D-ribosyl)imidazole-4-carboxamide + L-glutamate + H(+) [RHEA:24793]
Step 5 of 9: imidazole glycerol-phosphate synthase (EC 4.3.2.10); glutaminase (EC 3.5.1.2). Genes: hisH (FHS18_005260, A0A7W5FQE3)
  5-[(5-phospho-1-deoxy-D-ribulos-1-ylimino)methylamino]-1-(5-phospho-beta-D-ribosyl)imidazole-4-carboxamide + L-glutamine = D-erythro-1-(imidazol-4-yl)glycerol 3-phosphate + 5-amino-1-(5-phospho-beta-D-ribosyl)imidazole-4-carboxamide + L-glutamate + H(+) [RHEA:24793]
  L-glutamine + H2O = L-glutamate + NH4(+) [RHEA:15889]
Step 6 of 9: imidazoleglycerol-phosphate dehydratase (EC 4.2.1.19). Genes: hisB (FHS18_005259, A0A7W5FQ65)
  D-erythro-1-(imidazol-4-yl)glycerol 3-phosphate = 3-(imidazol-4-yl)-2-oxopropyl phosphate + H2O [RHEA:11040]
Step 7 of 9: histidinol-phosphate transaminase (EC 2.6.1.9). Genes: hisC (FHS18_001687, A0A7W5AVL9), hisC (FHS18_001348, A0A7W5AWA1)
  L-histidinol phosphate + 2-oxoglutarate = 3-(imidazol-4-yl)-2-oxopropyl phosphate + L-glutamate [RHEA:23744]
Step 8 of 9: histidinol-phosphatase (EC 3.1.3.15). Genes: FHS18_005263 (A0A7W5B2C3), FHS18_000414 (A0A7W5FKR2)
  L-histidinol phosphate + H2O = L-histidinol + phosphate [RHEA:14465]
Step 9 of 9: histidinol dehydrogenase (EC 1.1.1.23). Genes: hisD (FHS18_005258, A0A7W5FQ73)
  L-histidinol + 2 NAD(+) + H2O = L-histidine + 2 NADH + 3 H(+) [RHEA:20641]

Not placed at a step:
Other members. Genes: hisZ (FHS18_005256, A0A7W5B2I7)
